Fructose and mannose metabolism - Methylocaldum marinum
KEGG pathway mmai00051
Organism: Methylocaldum marinum (Prokaryotes > Bacteria > other Gammaproteobacteria > Methylocaldum)
The steps and any description are KEGG's general ones. This genome's genes are matched to them by orthology.
Class: Metabolism > Carbohydrate metabolism

GDP-Man biosynthesis, Fru-6P => GDP-Man (module M01000, complete in this genome)
(1) D-Fructose 6-phosphate <=> D-Mannose 6-phosphate. D-Mannose 6-phosphate <=> D-Fructose 6-phosphate (R00772, EC 5.3.1.8). Catalysed by mannose-1-phosphate guanylyltransferase / mannose-6-phosphate isomerase: sS8_0968.
(2) D-Mannose 6-phosphate <=> D-Mannose 1-phosphate (R01818, EC 5.4.2.8). Catalysed by phosphomannomutase: sS8_4840; mannose-1-phosphate guanylyltransferase / phosphomannomutase: sS8_2016.
(3) D-Mannose 1-phosphate => GDP-mannose. GTP + D-Mannose 1-phosphate <=> Diphosphate + GDP-mannose (R00885, EC 2.7.7.13). Catalysed by mannose-1-phosphate guanylyltransferase / mannose-6-phosphate isomerase: sS8_0968; mannose-1-phosphate guanylyltransferase / phosphomannomutase: sS8_2016.

Further reactions
  GDP-mannose => GDP-4-dehydro-6-deoxy-D-mannose. GDP-mannose <=> GDP-4-dehydro-6-deoxy-D-mannose + H2O (R00888, EC 4.2.1.47). Catalysed by GDPmannose 4,6-dehydratase: sS8_1395.
  D-Fructose => D-Fructose 6-phosphate. ATP + D-Fructose <=> ADP + D-Fructose 6-phosphate (R00760, EC 2.7.1.4). Catalysed by fructokinase: sS8_2025.
  D-Fructose 6-phosphate => D-Fructose 1,6-bisphosphate. ATP + D-Fructose 6-phosphate <=> ADP + D-Fructose 1,6-bisphosphate (R00756, EC 2.7.1.11). Catalysed by 6-phosphofructokinase 2: sS8_0738; ATP-dependent phosphofructokinase / diphosphate-dependent phosphofructokinase: sS8_4383.
  D-Fructose 1,6-bisphosphate => D-Fructose 6-phosphate. D-Fructose 1,6-bisphosphate + H2O <=> D-Fructose 6-phosphate + Orthophosphate (R00762, EC 3.1.3.11). Catalysed by fructose-1,6-bisphosphatase I: sS8_4563.
  D-Fructose 6-phosphate <=> D-Fructose 1,6-bisphosphate. Diphosphate + D-Fructose 6-phosphate <=> Orthophosphate + D-Fructose 1,6-bisphosphate (R00764, EC 2.7.1.90). Catalysed by ATP-dependent phosphofructokinase / diphosphate-dependent phosphofructokinase: sS8_4383.
  D-Fructose 1,6-bisphosphate <=> D-Glyceraldehyde 3-phosphate. D-Fructose 1,6-bisphosphate <=> Glycerone phosphate + D-Glyceraldehyde 3-phosphate (R01068, EC 4.1.2.13). Catalysed by fructose-bisphosphate aldolase, class I: sS8_3848.
  D-Glyceraldehyde 3-phosphate <=> Glycerone phosphate (R01015, EC 5.3.1.1). Catalysed by triosephosphate isomerase (TIM): sS8_1782.
  D-Fructose 1-phosphate <=> Glycerone phosphate + D-Glyceraldehyde (R02568, EC 4.1.2.13). Catalysed by fructose-bisphosphate aldolase, class I: sS8_3848.
  D-Allose 6-phosphate <=> D-Allulose 6-phosphate (R09030, EC 5.3.1.6). Catalysed by ribose 5-phosphate isomerase B: sS8_4178.

Modules complete in this genome
  GDP-Man biosynthesis, Fru-6P => GDP-Man (M01000)
